One subsystem of 293424.5 (emmamglass/bacterialvaginosis_interactions), a genome-scale metabolic model of uncultured Gardnerella sp.: 3 reactions.
The model file names no subsystems; reactions are grouped by the subsystem or pathway that their identifiers have in BiGG, VMH, KEGG or MetaCyc, so a group may be only a fragment of its pathway.

1. Cysteamine:oxygen oxidoreductase, EC 1.13.11.19
   Cysteamine + O2 <=> H+ + Hypotaurine  (cytosol)

2. hypotaurine:NAD+ oxidoreductase, EC 1.8.1.3
   Hypotaurine + H2O + NAD <=> Taurine + NADH + H+  (cytosol)

3. Taurine, 2-oxoglutarate:O2 oxidoreductase (sulfite-forming), EC 1.14.11.17
   O2 + 2-Oxoglutarate + Taurine => Aminoacetaldehyde + CO2 + Succinate + Sulfite  (cytosol)

Subsystem: Taurine and hypotaurine metabolism